One subsystem of EMBL GEMs Tistrella mobilis KA081020 065, a genome-scale metabolic model of Tistrella mobilis KA081020 065: 3 reactions and 3 genes.
The model file names no subsystems; reactions are grouped by the subsystem or pathway that their identifiers have in BiGG, VMH, KEGG or MetaCyc, so a group may be only a fragment of its pathway.

reaction | equation | compartment | EC | gene rule | PMID
Adenylate kinase (Inorganic triphosphate) | AMP + Inorganic triphosphate <-> ADP + Diphosphate | cytosol | 2.7.4.3 | WP_014746126.1 | -
CTP synthase  NH3 | ATP + Ammonium + UTP -> ADP + CTP + 2 H+ + Phosphate | cytosol | 6.3.4.2 | WP_014745265.1 | -
5-Methylcytosine aminohydrolase | H+ + H2O + 5-Methylcytosine <-> Ammonium + Thymine | cytosol | 3.5.4.1 | WP_014746392.1 | -

Genes: WP_014746126.1, WP_014745265.1, WP_014746392.1

Subsystem: Nucleotide Metabolism